spermine and spermidine degradation I

Organism: Zea mays
Source: CornCyc table of 20230103 (computationally predicted pathway/genome database)

Identifier: PWY-6117
Synonyms: polyamine degradation I
Pathway class: Spermine and Spermidine Degradation
Expected taxonomic range: Opisthokonta; Apicomplexa
References: PMID 13678416, 16756494, 15221502, 17371265

Summary (from the reference record of this pathway):
General Background Polyamines such as spermine and spermidine are required for normal cellular function through their interaction with cellular macromolecules. They are critical regulators of cell growth, differentiation and death. Their metabolism is complex and many mechanisms regulate their levels to maintain polyamine homeostasis, including transcriptional, translational and post-translational regulation. Polyamine research has been of particular interest in the development of drugs to treat parasitic infections and cancer. Polyamines are found in all forms of life with the exception of the Methanobacteriales and Halobacteriales orders of archaea. In eukaryotic cells, the three polyamines spermine, spermidine and putrescine are biosynthesized from L-arginine (via L-ornithine) and L-methionine (see pathways spermine biosynthesis, spermidine biosynthesis I and putrescine biosynthesis III). Their degradation has been described as a retroconversion (or counter-conversion) of the biosynthetic process. Reviewed in [PMID 13678416] and [PMID 16756494]. Also see putrescine degradation III. About This Pathway In mammalian cells, the main mechanism for spermine and spermidine degradation involves the use of acetyl-CoA to convert them to N1-acetylated derivatives in the cytosol (a rate-limiting, or regulatory step) controlled by the inducible enzyme spermidine/spermine N1-acetyltransferase. This is followed by oxidation of the N1-acetylated derivatives in perosxisomes by a peroxisomal polyamine oxidase that has a preference for acetylated substrates. In addition, a cytosolic spermine oxidase degrades spermine to spermidine. The 3-aminopropanal formed in this reaction is an intermediate in β-alanine biosynthesis (see β-alanine biosynthesis I and β-alanine biosynthesis). The metabolic fate of 3-acetamidopropanal is unclear, although it may be metabolized within peroxisomes by aldehyde and alcohol dehydrogenases and may give rise to β-alanine via EC 3.5.1.21 (reviewed in [PMID 15221502]). Hydrogen peroxide may be degraded by peroxisomal catalase. In addition to their retroconversion to spermidine or putrescine, the N1-acetylated derivatives are also be exported from normal cells into the extracellular environment, as is putrescine. However, they are found in high concentration inside cancer cells, which links altered polyamine metabolism with carcinogenesis. This is an active field of research. The direct conversion of spermine to spermidine without acetylation, via spermine oxidase, is a more recent discovery and its significance to polyamine metabolism is under investigation. Reviewed in [PMID 13678416, 16756494] and [PMID 17371265].

Reactions in order:
1. acetyl-CoA + spermine => N1-acetylspermine + coenzyme A + H+ (EC 2.3.1.57; RXN-9939)
   enzyme: diamine N-acetyltransferase, encoded by Zm00001eb412590, Zm00001eb213090, Zm00001eb060530, Zm00001eb060510, Zm00001eb060500
2. N1-acetylspermine + dioxygen + H2O => spermidine + 3-acetamidopropanal + hydrogen peroxide (EC 1.5.3.13; RXN-9940)
   no enzyme is linked to this step in the database
3. spermine + dioxygen + H2O => spermidine + 3-aminopropanal + hydrogen peroxide (EC 1.5.3.17, 1.5.3.16; RXN-9015)
   enzyme: spermine oxidase, encoded by Zm00001eb021760, Zm00001eb066680, Zm00001eb070310, Zm00001eb074140, Zm00001eb097420, Zm00001eb123840, Zm00001eb138400, Zm00001eb155140, Zm00001eb223370, Zm00001eb255360, Zm00001eb257220, Zm00001eb273170, Zm00001eb283140, Zm00001eb295270, Zm00001eb416560, Zm00001eb431200, Zm00001eb433420
4. acetyl-CoA + spermidine => N1-acetylspermidine + H+ + coenzyme A (EC 2.3.1.57; SPERMACTRAN-RXN)
   enzyme: diamine N-acetyltransferase, encoded by Zm00001eb412590, Zm00001eb213090, Zm00001eb060530, Zm00001eb060510, Zm00001eb060500
   follows step 2
5. N1-acetylspermidine + dioxygen + H2O => putrescine + 3-acetamidopropanal + hydrogen peroxide (EC 1.5.3.13, 1.5.3.17; RXN-12091)
   enzyme: N1-acetylspermidine oxidase, encoded by Zm00001eb021760, Zm00001eb066680, Zm00001eb070310, Zm00001eb074140, Zm00001eb097420, Zm00001eb123840, Zm00001eb138400, Zm00001eb155140, Zm00001eb223370, Zm00001eb255360, Zm00001eb257220, Zm00001eb273170, Zm00001eb283140, Zm00001eb295270, Zm00001eb416560, Zm00001eb431200, Zm00001eb433420

Genes (22): Zm00001eb412590, Zm00001eb213090, Zm00001eb060530, Zm00001eb060510, Zm00001eb060500, Zm00001eb021760, Zm00001eb066680, Zm00001eb070310, Zm00001eb074140, Zm00001eb097420, Zm00001eb123840, Zm00001eb138400, Zm00001eb155140, Zm00001eb223370, Zm00001eb255360, Zm00001eb257220, Zm00001eb273170, Zm00001eb283140, Zm00001eb295270, Zm00001eb416560, Zm00001eb431200, Zm00001eb433420
